# Purine metabolism - Xiphias gladius (swordfish)
KEGG pathway xgl00230
Organism: Xiphias gladius (swordfish) (Eukaryotes > Animals > Fishes > other Teleostei)
Projected from a reference pathway through KEGG orthologs, so not all of it need apply to this organism.
Class: Metabolism > Nucleotide metabolism

De novo purine biosynthesis, PRPP + glutamine => IMP (module M00048, complete in this genome)
Step 1: 5-Phospho-alpha-D-ribose 1-diphosphate + L-Glutamine => 5-Phosphoribosylamine. 5-Phosphoribosylamine + Diphosphate + L-Glutamate <=> L-Glutamine + 5-Phospho-alpha-D-ribose 1-diphosphate + H2O (R01072, EC 2.4.2.14). Catalysed by amidophosphoribosyltransferase: ppat (120791278).
Step 2: 5-Phosphoribosylamine => 5'-Phosphoribosylglycinamide. ATP + 5-Phosphoribosylamine + Glycine <=> ADP + Orthophosphate + 5'-Phosphoribosylglycinamide (R04144, EC 6.3.4.13). Catalysed by phosphoribosylamine--glycine ligase / phosphoribosylglycinamide formyltransferase / phosphoribosylformylglycinamidine cyclo-ligase: gart (120797986).
Step 3: 5'-Phosphoribosylglycinamide => 5'-Phosphoribosyl-N-formylglycinamide. 10-Formyltetrahydrofolate + 5'-Phosphoribosylglycinamide <=> Tetrahydrofolate + 5'-Phosphoribosyl-N-formylglycinamide (R04325, EC 2.1.2.2). Catalysed by phosphoribosylamine--glycine ligase / phosphoribosylglycinamide formyltransferase / phosphoribosylformylglycinamidine cyclo-ligase: gart.
Step 4: 5'-Phosphoribosyl-N-formylglycinamide => 2-(Formamido)-N1-(5'-phosphoribosyl)acetamidine. ATP + 5'-Phosphoribosyl-N-formylglycinamide + L-Glutamine + H2O <=> ADP + Orthophosphate + 2-(Formamido)-N1-(5'-phosphoribosyl)acetamidine + L-Glutamate (R04463, EC 6.3.5.3). Catalysed by phosphoribosylformylglycinamidine synthase: pfas (120790792).
Step 5: 2-(Formamido)-N1-(5'-phosphoribosyl)acetamidine => Aminoimidazole ribotide. ATP + 2-(Formamido)-N1-(5'-phosphoribosyl)acetamidine <=> ADP + Orthophosphate + Aminoimidazole ribotide (R04208, EC 6.3.3.1). Catalysed by phosphoribosylamine--glycine ligase / phosphoribosylglycinamide formyltransferase / phosphoribosylformylglycinamidine cyclo-ligase: gart.
Step 6: Aminoimidazole ribotide => 5-Carboxyamino-1-(5-phospho-D-ribosyl)imidazole. Reaction R07404. No gene is listed for this step.
Step 7: 5-Carboxyamino-1-(5-phospho-D-ribosyl)imidazole <=> 1-(5-Phospho-D-ribosyl)-5-amino-4-imidazolecarboxylate. Reaction R07405. No gene is listed for this step.
* Alternative to steps 6-7: Aminoimidazole ribotide <=> 1-(5-Phospho-D-ribosyl)-5-amino-4-imidazolecarboxylate. 1-(5-Phospho-D-ribosyl)-5-amino-4-imidazolecarboxylate <=> Aminoimidazole ribotide + CO2 (R04209, EC 4.1.1.21). Catalysed by phosphoribosylaminoimidazole carboxylase / phosphoribosylaminoimidazole-succinocarboxamide synthase: 120791276, paics (120791279).
Step 8: 1-(5-Phospho-D-ribosyl)-5-amino-4-imidazolecarboxylate <=> 1-(5'-Phosphoribosyl)-5-amino-4-(N-succinocarboxamide)-imidazole. ATP + 1-(5-Phospho-D-ribosyl)-5-amino-4-imidazolecarboxylate + L-Aspartate <=> ADP + Orthophosphate + 1-(5'-Phosphoribosyl)-5-amino-4-(N-succinocarboxamide)-imidazole (R04591, EC 6.3.2.6). Catalysed by phosphoribosylaminoimidazole carboxylase / phosphoribosylaminoimidazole-succinocarboxamide synthase: 120791276, paics.
Step 9: 1-(5'-Phosphoribosyl)-5-amino-4-(N-succinocarboxamide)-imidazole <=> 1-(5'-Phosphoribosyl)-5-amino-4-imidazolecarboxamide. 1-(5'-Phosphoribosyl)-5-amino-4-(N-succinocarboxamide)-imidazole <=> Fumarate + 1-(5'-Phosphoribosyl)-5-amino-4-imidazolecarboxamide (R04559, EC 4.3.2.2). Catalysed by adenylosuccinate lyase: adsl (120785831).
Step 10: 1-(5'-Phosphoribosyl)-5-amino-4-imidazolecarboxamide => 1-(5'-Phosphoribosyl)-5-formamido-4-imidazolecarboxamide. 10-Formyltetrahydrofolate + 1-(5'-Phosphoribosyl)-5-amino-4-imidazolecarboxamide <=> Tetrahydrofolate + 1-(5'-Phosphoribosyl)-5-formamido-4-imidazolecarboxamide (R04560, EC 2.1.2.3). Catalysed by phosphoribosylaminoimidazolecarboxamide formyltransferase / IMP cyclohydrolase: atic (120795039).
Step 11: 1-(5'-Phosphoribosyl)-5-formamido-4-imidazolecarboxamide <=> IMP. IMP + H2O <=> 1-(5'-Phosphoribosyl)-5-formamido-4-imidazolecarboxamide (R01127, EC 3.5.4.10). Catalysed by phosphoribosylaminoimidazolecarboxamide formyltransferase / IMP cyclohydrolase: atic.

Adenine ribonucleotide degradation, AMP => Urate (module M00958, complete in this genome)
Step 1: AMP => IMP. AMP + H2O <=> IMP + Ammonia (R00181, EC 3.5.4.6). Catalysed by AMP deaminase: ampd2b (120803846), ampd1 (120803854), ampd3b (120792659), 120807088, ampd3a (120789988).
Step 2: IMP => Inosine. IMP + H2O <=> Inosine + Orthophosphate (R01126, EC 3.1.3.5). Catalysed by 5'-nucleotidase: nt5c1aa (120786707), 120792971, nt5c2b (120799807), 120794113, 120789167, nt5c2l1 (120806885), 120794995, nt5c2a (120796333); 5'-nucleotidase: 120788878, 120795590.
Step 3: From the substrate of step 1: AMP => Adenosine. AMP + H2O <=> Adenosine + Orthophosphate (R00183, EC 3.1.3.5). Catalysed by 5'-nucleotidase: nt5c1aa, 120792971, nt5c2b, 120794113, 120789167, nt5c2l1, 120794995, nt5c2a; 5'-nucleotidase: 120788878, 120795590.
Step 4: Adenosine => Inosine. Adenosine + H2O <=> Inosine + Ammonia (R01560, EC 3.5.4.4). Catalysed by adenosine deaminase: ada (120804368); purine-nucleoside/S-methyl-5'-thioadenosine phosphorylase / adenosine deaminase: lacc1 (120801218); adenosine deaminase CECR1: ada2b (120804311), ada2a (120792669).
Step 5: Inosine <=> Hypoxanthine. Inosine + Orthophosphate <=> Hypoxanthine + alpha-D-Ribose 1-phosphate (R01863, EC 2.4.2.1). Catalysed by purine-nucleoside phosphorylase: pnp5a (120797762), 120799488, pnp4a (120783317), pnp4b (120783685); purine-nucleoside/S-methyl-5'-thioadenosine phosphorylase / adenosine deaminase: lacc1.
Step 6: Hypoxanthine => Xanthine. Hypoxanthine + NAD+ + H2O <=> Xanthine + NADH + H+ (R01768, EC 1.17.1.4). Catalysed by xanthine dehydrogenase/oxidase: xdh (120797967). Alternatively: Hypoxanthine + Oxygen + H2O <=> Xanthine + Hydrogen peroxide (R01769, EC 1.17.3.2). Catalysed by xanthine dehydrogenase/oxidase: xdh.
Step 7: Xanthine => Urate. Xanthine + NAD+ + H2O <=> Urate + NADH + H+ (R02103, EC 1.17.1.4). Catalysed by xanthine dehydrogenase/oxidase: xdh. Alternatively: Xanthine + H2O + Oxygen <=> Urate + Hydrogen peroxide (R02107, EC 1.17.3.2). Catalysed by xanthine dehydrogenase/oxidase: xdh.

Purine degradation, xanthine => urea (module M00546, complete in this genome)
Step 1: Xanthine => Urate. Reaction R02103 (xdh), as in step 7 of module M00958. Alternatively: Reaction R02107 (xdh), as in step 7 of module M00958.
Step 2: Urate => 5-Hydroxyisourate. Urate + Oxygen + H2O <=> 5-Hydroxyisourate + Hydrogen peroxide (R02106, EC 1.7.3.3). Catalysed by urate oxidase: uox (120790336).
Step 3: 5-Hydroxyisourate => 5-Hydroxy-2-oxo-4-ureido-2,5-dihydro-1H-imidazole-5-carboxylate. 5-Hydroxyisourate + H2O <=> 5-Hydroxy-2-oxo-4-ureido-2,5-dihydro-1H-imidazole-5-carboxylate (R06601, EC 3.5.2.17). Catalysed by 5-hydroxyisourate hydrolase: urahb (120793336), uraha (120801881).
Step 4: 5-Hydroxy-2-oxo-4-ureido-2,5-dihydro-1H-imidazole-5-carboxylate => (S)-Allantoin. 5-Hydroxy-2-oxo-4-ureido-2,5-dihydro-1H-imidazole-5-carboxylate <=> (S)-Allantoin + CO2 (R06604, EC 4.1.1.97). Catalysed by 2-oxo-4-hydroxy-4-carboxy-5-ureidoimidazoline decarboxylase: urad (120789682).
Step 5: (S)-Allantoin <=> Allantoate. (S)-Allantoin + H2O <=> Allantoate (R02425, EC 3.5.2.5). Catalysed by allantoinase: zgc:103559 (120791255).
Step 6: Allantoate <=> Urea. Allantoate + H2O <=> (S)-Ureidoglycolate + Urea (R02422, EC 3.5.3.4). Catalysed by allantoicase: allc (120788632).

Adenine ribonucleotide biosynthesis, IMP => ADP,ATP (module M00049, complete in this genome)
Step 1: IMP => N6-(1,2-Dicarboxyethyl)-AMP. GTP + IMP + L-Aspartate <=> GDP + Orthophosphate + N6-(1,2-Dicarboxyethyl)-AMP (R01135, EC 6.3.4.4). Catalysed by adenylosuccinate synthase: adss2 (120796573), adss2l (120803040), adss1 (120794916).
Step 2: N6-(1,2-Dicarboxyethyl)-AMP => AMP. N6-(1,2-Dicarboxyethyl)-AMP <=> Fumarate + AMP (R01083, EC 4.3.2.2). Catalysed by adenylosuccinate lyase: adsl.
Step 3: AMP <=> ADP. ATP + AMP <=> 2 ADP (R00127, EC 2.7.4.3). Catalysed by adenylate kinase: ak4 (120790774), ak8 (120804736), ak2 (120786887), ak5l (120787490), ak5 (120799474), ak1 (120806022), 120788980, ak7b (120795501); adenylate kinase: ak6 (120805040); adenylate/nucleoside-diphosphate kinase: ak9 (120789165). Alternatively: Nucleoside triphosphate + AMP <=> NDP + ADP (R00333, EC 2.7.4.10). Catalysed by nucleoside-triphosphate--adenylate kinase: ak3 (120806764).
Step 4: ADP <=> ATP. ATP + NDP <=> ADP + Nucleoside triphosphate (R00331, EC 2.7.4.6). Catalysed by nucleoside-diphosphate kinase: 120788342, nme3 (120788457), 120794128, nme4 (120806335), nme6 (120789311), nme7 (120790574); adenylate/nucleoside-diphosphate kinase: ak9.

Guanine ribonucleotide biosynthesis, IMP => GDP,GTP (module M00050, complete in this genome)
Step 1: IMP => Xanthosine 5'-phosphate. IMP + NAD+ + H2O <=> Xanthosine 5'-phosphate + NADH + H+ (R01130, EC 1.1.1.205). Catalysed by IMP dehydrogenase: impdh2 (120804031), impdh1a (120793317), impdh1b (120800109).
Step 2: Xanthosine 5'-phosphate => GMP. ATP + Xanthosine 5'-phosphate + Ammonia <=> AMP + Diphosphate + GMP (R01230, EC 6.3.5.2). Catalysed by GMP synthase (glutamine-hydrolysing): gmps (120792344). Alternatively: ATP + Xanthosine 5'-phosphate + L-Glutamine + H2O <=> AMP + Diphosphate + GMP + L-Glutamate (R01231, EC 6.3.5.2). Catalysed by GMP synthase (glutamine-hydrolysing): gmps.
Step 3: GMP <=> GDP. ATP + GMP <=> ADP + GDP (R00332, EC 2.7.4.8). Catalysed by guanylate kinase: guk1b (120791121), guk1a (120798518).
Step 4: GDP <=> GTP. ATP + GDP <=> ADP + GTP (R00330, EC 2.7.4.6). Catalysed by nucleoside-diphosphate kinase: 120788342, nme3, 120794128, nme4, nme6, nme7; adenylate/nucleoside-diphosphate kinase: ak9.

Guanine ribonucleotide degradation, GMP => Urate (module M00959, complete in this genome)
Step 1: GMP => Guanosine. GMP + H2O <=> Guanosine + Orthophosphate (R01227, EC 3.1.3.5). Catalysed by 5'-nucleotidase: nt5c1aa, 120792971, nt5c2b, 120794113, 120789167, nt5c2l1, 120794995, nt5c2a; 5'-nucleotidase: 120788878, 120795590.
Step 2: Guanosine <=> Guanine. Guanosine + Orthophosphate <=> Guanine + alpha-D-Ribose 1-phosphate (R02147, EC 2.4.2.1). Catalysed by purine-nucleoside phosphorylase: pnp5a, 120799488, pnp4a, pnp4b; purine-nucleoside/S-methyl-5'-thioadenosine phosphorylase / adenosine deaminase: lacc1.
Step 3: Guanine => Xanthine. Guanine + H2O <=> Xanthine + Ammonia (R01676, EC 3.5.4.3). Catalysed by guanine deaminase: gda (120805742).
Step 4: Xanthine => Urate. Reaction R02103 (xdh), as in step 7 of module M00958. Alternatively: Reaction R02107 (xdh), as in step 7 of module M00958.

Deoxyribonucleotide biosynthesis, ADP/GDP/CDP/UDP => dATP/dGTP/dCTP/dUTP (module M00053, complete in this genome)
Step 1: ADP => dADP. dADP + Thioredoxin disulfide + H2O <=> Thioredoxin + ADP (R02017, EC 1.17.4.1). Catalysed by ribonucleoside-diphosphate reductase subunit M1: 120802700, 120792386; ribonucleoside-diphosphate reductase subunit M2: rrm2b (120786219), 120788707, 120789441.
Step 2: dADP <=> dATP. ATP + dADP <=> ADP + dATP (R01137, EC 2.7.4.6). Catalysed by nucleoside-diphosphate kinase: 120788342, nme3, 120794128, nme4, nme6, nme7; adenylate/nucleoside-diphosphate kinase: ak9.
Step 3: New starting compound: GDP => dGDP. dGDP + Thioredoxin disulfide + H2O <=> GDP + Thioredoxin (R02019, EC 1.17.4.1). Catalysed by ribonucleoside-diphosphate reductase subunit M1: 120802700, 120792386; ribonucleoside-diphosphate reductase subunit M2: rrm2b, 120788707, 120789441.
Step 4: dGDP <=> dGTP. ATP + dGDP <=> ADP + dGTP (R01857, EC 2.7.4.6). Catalysed by nucleoside-diphosphate kinase: 120788342, nme3, 120794128, nme4, nme6, nme7; adenylate/nucleoside-diphosphate kinase: ak9.
Step 5: New starting compound: CDP => dCDP. dCDP + Thioredoxin disulfide + H2O <=> Thioredoxin + CDP (R02024, EC 1.17.4.1). Catalysed by ribonucleoside-diphosphate reductase subunit M1: 120802700, 120792386; ribonucleoside-diphosphate reductase subunit M2: rrm2b, 120788707, 120789441.
Step 6: dCDP => dCTP. ATP + dCDP <=> ADP + dCTP (R02326, EC 2.7.4.6). Catalysed by nucleoside-diphosphate kinase: 120788342, nme3, 120794128, nme4, nme6, nme7; adenylate/nucleoside-diphosphate kinase: ak9.
Step 7: New starting compound: UDP => dUDP. dUDP + Thioredoxin disulfide + H2O <=> Thioredoxin + UDP (R02018, EC 1.17.4.1). Catalysed by ribonucleoside-diphosphate reductase subunit M1: 120802700, 120792386; ribonucleoside-diphosphate reductase subunit M2: rrm2b, 120788707, 120789441.
Step 8: dUDP => dUTP. ATP + dUDP <=> ADP + dUTP (R02331, EC 2.7.4.6). Catalysed by nucleoside-diphosphate kinase: 120788342, nme3, 120794128, nme4, nme6, nme7; adenylate/nucleoside-diphosphate kinase: ak9.

Further reactions
* D-Ribose 5-phosphate => 5-Phospho-alpha-D-ribose 1-diphosphate. ATP + D-Ribose 5-phosphate <=> AMP + 5-Phospho-alpha-D-ribose 1-diphosphate (R01049, EC 2.7.6.1). Catalysed by ribose-phosphate pyrophosphokinase: prps1b (120785130), 120798290.
* 1-(5'-Phosphoribosyl)-5-amino-4-imidazolecarboxamide <=> 5-Amino-4-imidazolecarboxyamide. 1-(5'-Phosphoribosyl)-5-amino-4-imidazolecarboxamide + Diphosphate <=> 5-Amino-4-imidazolecarboxyamide + 5-Phospho-alpha-D-ribose 1-diphosphate (R04378, EC 2.4.2.7). Catalysed by adenine phosphoribosyltransferase: aprt (120796506).
* Hypoxanthine => IMP. IMP + Diphosphate <=> Hypoxanthine + 5-Phospho-alpha-D-ribose 1-diphosphate (R01132, EC 2.4.2.8). Catalysed by hypoxanthine phosphoribosyltransferase: hprt1 (120785213), hprt1l (120793797).
* Adenine <=> Deoxyadenosine. Deoxyadenosine + Orthophosphate <=> Adenine + 2-Deoxy-D-ribose 1-phosphate (R02557, EC 2.4.2.1). Catalysed by purine-nucleoside phosphorylase: pnp5a, 120799488, pnp4a, pnp4b.
* Deoxyadenosine => dAMP. ATP + Deoxyadenosine <=> ADP + dAMP (R02089, EC 2.7.1.76). Catalysed by deoxycitidine/deoxyadenosine/deoxyguanosine kinase: dck (120806010), zgc:110540 (120802159).
* dAMP <=> dADP. ATP + dAMP <=> ADP + dADP (R01547, EC 2.7.4.3). Catalysed by adenylate kinase: ak4, ak8, ak2, ak5l, ak5, ak1, 120788980, ak7b; adenylate kinase: ak6; adenylate/nucleoside-diphosphate kinase: ak9.
* dAMP <=> Deoxyadenosine. dAMP + H2O <=> Deoxyadenosine + Orthophosphate (R02088, EC 3.1.3.5, 3.1.3.89). Catalysed by 5'-nucleotidase: nt5c1aa, 120792971, nt5c2b, 120794113, 120789167, nt5c2l1, 120794995, nt5c2a; 5'-deoxynucleotidase: hddc2 (120789194); 5'-nucleotidase: 120788878, 120795590.
* Deoxyadenosine => Deoxyinosine. Deoxyadenosine + H2O <=> Deoxyinosine + Ammonia (R02556, EC 3.5.4.4). Catalysed by adenosine deaminase: ada; adenosine deaminase CECR1: ada2b, ada2a.
* Deoxyinosine <=> Hypoxanthine. Deoxyinosine + Orthophosphate <=> Hypoxanthine + 2-Deoxy-D-ribose 1-phosphate (R02748, EC 2.4.2.1). Catalysed by purine-nucleoside phosphorylase: pnp5a, 120799488, pnp4a, pnp4b.
* Adenine => 8-Hydroxyadenine. Adenine + NAD+ + H2O <=> 8-Hydroxyadenine + NADH + H+ (R12987, EC 1.17.1.4). Catalysed by xanthine dehydrogenase/oxidase: xdh.
* 8-Hydroxyadenine => 2,8-Dihydroxyadenine. 8-Hydroxyadenine + NAD+ + H2O <=> 2,8-Dihydroxyadenine + NADH + H+ (R12988, EC 1.17.1.4). Catalysed by xanthine dehydrogenase/oxidase: xdh.
* 8-Hydroxyadenine => 2,8-Dihydroxyadenine. 8-Hydroxyadenine + H2O + Oxygen <=> 2,8-Dihydroxyadenine + Hydrogen peroxide (R12990, EC 1.17.3.2). Catalysed by xanthine dehydrogenase/oxidase: xdh.
* Adenine => 8-Hydroxyadenine. Adenine + H2O + Oxygen <=> 8-Hydroxyadenine + Hydrogen peroxide (R12989, EC 1.17.3.2). Catalysed by xanthine dehydrogenase/oxidase: xdh.
* AMP <=> Adenine. AMP + Diphosphate <=> Adenine + 5-Phospho-alpha-D-ribose 1-diphosphate (R00190, EC 2.4.2.7). Catalysed by adenine phosphoribosyltransferase: aprt.
* Adenosine <=> AMP. ATP + Adenosine <=> ADP + AMP (R00185, EC 2.7.1.20). Catalysed by adenosine kinase: 120794779, adka (120796065).
* Adenosine <=> Adenine. Adenosine + Orthophosphate <=> Adenine + alpha-D-Ribose 1-phosphate (R01561, EC 2.4.2.1). Catalysed by purine-nucleoside phosphorylase: pnp5a, 120799488, pnp4a, pnp4b; purine-nucleoside/S-methyl-5'-thioadenosine phosphorylase / adenosine deaminase: lacc1.
* Xanthine => Xanthosine 5'-phosphate. Xanthosine 5'-phosphate + Diphosphate <=> Xanthine + 5-Phospho-alpha-D-ribose 1-diphosphate (R02142, EC 2.4.2.8). Catalysed by hypoxanthine phosphoribosyltransferase: hprt1, hprt1l.
* Xanthosine 5'-phosphate => Xanthosine. Xanthosine 5'-phosphate + H2O <=> Xanthosine + Orthophosphate (R02719, EC 3.1.3.5). Catalysed by 5'-nucleotidase: nt5c1aa, 120792971, nt5c2b, 120794113, 120789167, nt5c2l1, 120794995, nt5c2a; 5'-nucleotidase: 120788878, 120795590.
* Xanthosine <=> Xanthine. Xanthosine + Orthophosphate <=> Xanthine + alpha-D-Ribose 1-phosphate (R02297, EC 2.4.2.1). Catalysed by purine-nucleoside phosphorylase: pnp5a, 120799488, pnp4a, pnp4b.
* ADP => AMP. ADP + H2O <=> AMP + Orthophosphate (R00122, EC 3.6.1.5). Catalysed by apyrase: entpd1 (120794669), entpd3 (120783689).
* P1,P4-Bis(5'-adenosyl)tetraphosphate => ATP. P1,P4-Bis(5'-adenosyl)tetraphosphate + H2O <=> ATP + AMP (R00184, EC 3.6.1.17). Catalysed by bis(5'-nucleosidyl)-tetraphosphatase: nudt2 (120807364).
* ATP => ADP. ATP + H2O <=> ADP + Orthophosphate (R00086, EC 3.6.1.15, 3.6.1.5, 3.6.1.-). Catalysed by adenosinetriphosphatase: 120805245, 120806634; apyrase: entpd1, entpd3; nucleoside-triphosphatase: ntpcr (120796150).
* ATP => AMP. ATP + H2O <=> AMP + Diphosphate (R00087, EC 3.6.1.9). Catalysed by ectonucleotide pyrophosphatase/phosphodiesterase family member 1/3: 120786351, enpp1 (120789087).
* ATP => 3',5'-Cyclic AMP. ATP <=> 3',5'-Cyclic AMP + Diphosphate (R00089, EC 4.6.1.1). Catalysed by adenylate cyclase 1: 120799286, 120790683; adenylate cyclase 2: adcy2b (120786774), adcy2a (120783631); adenylate cyclase 3: adcy3a (120783866); adenylate cyclase 5: adcy5 (120801527); adenylate cyclase 6: 120803470, 120803484; adenylate cyclase 7: adcy7 (120789257); adenylate cyclase 8: 120798356, adcy8 (120799361), si:dkey-206f10.1 (120788729); adenylate cyclase 9: adcy9a (120799900), 120783409.
* 3',5'-Cyclic AMP => AMP. 3',5'-Cyclic AMP + H2O <=> AMP (R00191, EC 3.1.4.17, 3.1.4.53). Catalysed by cAMP-specific phosphodiesterase 4: 120791056, pde4ba (120791262), 120798668, 120799112, pde4d (120805269), 120800661, pde4a (120782905); cGMP-inhibited 3',5'-cyclic phosphodiesterase B: pde3b (120795055); dual 3',5'-cyclic-AMP and -GMP phosphodiesterase 11: pde11a (120801067), pde11al (120783975); calcium/calmodulin-dependent 3',5'-cyclic nucleotide phosphodiesterase: pde1cb (120799035), 120783215, pde1a (120801551), pde1ca (120790223); cGMP-dependent 3',5'-cyclic phosphodiesterase: pde2a (120792273); high affinity cAMP-specific 3',5'-cyclic phosphodiesterase 7: 120788917, pde7a (120789825); high affinity cAMP-specific and IBMX-insensitive 3',5'-cyclic phosphodiesterase 8: pde8b (120806358), pde8a (120795194); cAMP and cAMP-inhibited cGMP 3',5'-cyclic phosphodiesterase 10: pde10a (120796920); cGMP-inhibited 3',5'-cyclic phosphodiesterase A: 120791749, 120793727.
* GMP => IMP. IMP + Ammonia + NADP+ <=> GMP + NADPH + H+ (R01134, EC 1.7.1.7). Catalysed by GMP reductase: gmpr2 (120797457), gmpr (120786900).
* Guanine => GMP. GMP + Diphosphate <=> Guanine + 5-Phospho-alpha-D-ribose 1-diphosphate (R01229, EC 2.4.2.8). Catalysed by hypoxanthine phosphoribosyltransferase: hprt1, hprt1l.
* GDP => GMP. GDP + H2O <=> GMP + Orthophosphate (R00328, EC 3.6.1.5, 3.6.1.6). Catalysed by apyrase: entpd1, entpd3; ectonucleoside triphosphate diphosphohydrolase 5/6: entpd6 (120796401), 120789428, entpd5a (120795813); soluble calcium-activated nucleotidase 1: cant1a (120784520), cant1b (120800241); ectonucleoside triphosphate diphosphohydrolase 4: entpd4 (120805129).
* dGTP => dGMP. dGTP + H2O <=> dGMP + Diphosphate (R01855, EC 3.6.1.-). Catalysed by XTP/dITP diphosphohydrolase: itpa (120791285).
* dGMP <=> Deoxyguanosine. dGMP + H2O <=> Deoxyguanosine + Orthophosphate (R01968, EC 3.1.3.5, 3.1.3.89). Catalysed by 5'-nucleotidase: nt5c1aa, 120792971, nt5c2b, 120794113, 120789167, nt5c2l1, 120794995, nt5c2a; 5'-deoxynucleotidase: hddc2; 5'-nucleotidase: 120788878, 120795590.
* Deoxyguanosine <=> dGMP. ATP + Deoxyguanosine <=> ADP + dGMP (R01967, EC 2.7.1.113). Catalysed by deoxycitidine/deoxyadenosine/deoxyguanosine kinase: dck, zgc:110540; deoxyguanosine kinase: dguok (120805781).
* dGMP <=> dGDP. ATP + dGMP <=> ADP + dGDP (R02090, EC 2.7.4.8). Catalysed by guanylate kinase: guk1b, guk1a.
* N6-Succino-2-amino-2'-deoxyadenylate => dZMP. N6-Succino-2-amino-2'-deoxyadenylate <=> dZMP + Fumarate (R12851, EC 4.3.2.2). Catalysed by adenylosuccinate lyase: adsl.
* dZMP => dZDP. dZMP + ATP <=> dZDP + ADP (R12852, EC 2.7.4.8). Catalysed by guanylate kinase: guk1b, guk1a.
* dZDP => dZTP. dZDP + ATP <=> dZTP + ADP (R12853, EC 2.7.4.6). Catalysed by nucleoside-diphosphate kinase: 120788342, nme3, 120794128, nme4, nme6, nme7.
* Deoxyguanosine <=> Guanine. Deoxyguanosine + Orthophosphate <=> Guanine + 2-Deoxy-D-ribose 1-phosphate (R01969, EC 2.4.2.1). Catalysed by purine-nucleoside phosphorylase: pnp5a, 120799488, pnp4a, pnp4b.
* GTP => GDP. GTP + H2O <=> GDP + Orthophosphate (R00335, EC 3.6.1.5). Catalysed by apyrase: entpd1, entpd3.
* GTP => GMP. GTP + H2O <=> GMP + Diphosphate (R00426, EC 3.6.1.9). Catalysed by ectonucleotide pyrophosphatase/phosphodiesterase family member 1/3: 120786351, enpp1.
* Guanosine 3'-diphosphate 5'-triphosphate <=> Guanosine 3',5'-bis(diphosphate). Guanosine 3'-diphosphate 5'-triphosphate + H2O <=> Guanosine 3',5'-bis(diphosphate) + Orthophosphate (R03409, EC 3.6.1.11). Catalysed by exopolyphosphatase: prune1 (120784282).
* Guanosine 3',5'-bis(diphosphate) <=> GDP. Guanosine 3',5'-bis(diphosphate) + H2O <=> GDP + Diphosphate (R00336, EC 3.1.7.2). Catalysed by guanosine-3',5'-bis(diphosphate) 3'-pyrophosphohydrolase: hddc3 (120789052).
* GTP => 3',5'-Cyclic GMP. GTP <=> 3',5'-Cyclic GMP + Diphosphate (R00434, EC 4.6.1.1, 4.6.1.2). Catalysed by guanylate cyclase, other: 120784627, 120785730; adenylate cyclase 1: 120799286, 120790683; adenylate cyclase 2: adcy2b, adcy2a; adenylate cyclase 3: adcy3a; adenylate cyclase 5: adcy5; adenylate cyclase 6: 120803470, 120803484; adenylate cyclase 7: adcy7; adenylate cyclase 8: 120798356, adcy8, si:dkey-206f10.1; adenylate cyclase 9: adcy9a, 120783409; guanylate cyclase soluble subunit alpha: gucy1a2 (120792408), gucy1a1 (120800087); guanylate cyclase soluble subunit beta: 120792180, gucy1b1 (120800088); heat-stable enterotoxin receptor: gucy2cb (120793937), gucy2ca (120806797); guanylate cyclase 2D/E: gucy2d (120802631), 120797535; guanylate cyclase 2F: gc2 (120797728), gucy2f (120792017); atrial natriuretic peptide receptor 1: npr1a (120786600), 120784334; atrial natriuretic peptide receptor 2: 120797313, 120806656, 120790737; guanylate cyclase 2G: gucy2g (120794875).
* 3',5'-Cyclic GMP => GMP. 3',5'-Cyclic GMP + H2O <=> GMP (R01234, EC 3.1.4.17, 3.1.4.35). Catalysed by rod cGMP-specific 3',5'-cyclic phosphodiesterase subunit alpha: pde6a (120785550); cGMP-inhibited 3',5'-cyclic phosphodiesterase B: pde3b; dual 3',5'-cyclic-AMP and -GMP phosphodiesterase 11: pde11a, pde11al; calcium/calmodulin-dependent 3',5'-cyclic nucleotide phosphodiesterase: pde1cb, 120783215, pde1a, pde1ca; rod cGMP-specific 3',5'-cyclic phosphodiesterase subunit beta: pde6b (120806410); cone cGMP-specific 3',5'-cyclic phosphodiesterase subunit alpha': 120796894, pde6c (120793927); retinal rod rhodopsin-sensitive cGMP 3',5'-cyclic phosphodiesterase subunit delta: pde6d (120790790); retinal rod rhodopsin-sensitive cGMP 3',5'-cyclic phosphodiesterase subunit gamma: pde6gb (120794494); retinal cone rhodopsin-sensitive cGMP 3',5'-cyclic phosphodiesterase subunit gamma: 120792389, 120788087, 120800503, 120800557, 120795663; high affinity cGMP-specific 3',5'-cyclic phosphodiesterase 9: pde9al (120792100), 120798361, 120801803, pde9a (120802005); cGMP-specific 3',5'-cyclic phosphodiesterase: pde5ab (120797397), pde5aa (120800641); cGMP-dependent 3',5'-cyclic phosphodiesterase: pde2a; cAMP and cAMP-inhibited cGMP 3',5'-cyclic phosphodiesterase 10: pde10a; cGMP-inhibited 3',5'-cyclic phosphodiesterase A: 120791749, 120793727.
* GTP => P1,P4-Bis(5'-guanosyl) tetraphosphate. P1,P4-Bis(5'-guanosyl) tetraphosphate + H2O <=> GTP + GMP (R01232, EC 3.6.1.17). Catalysed by bis(5'-nucleosidyl)-tetraphosphatase: nudt2.
* P1,P3-Bis(5'-adenosyl) triphosphate => ADP. P1,P3-Bis(5'-adenosyl) triphosphate + H2O <=> ADP + AMP (R00187, EC 3.6.1.29). Catalysed by bis(5'-adenosyl)-triphosphatase: fhit (120789100); ectonucleotide pyrophosphatase/phosphodiesterase family member 4: enpp4 (120798021).
* ITP => IDP. ITP + H2O <=> IDP + Orthophosphate (R00719, EC 3.6.1.5). Catalysed by apyrase: entpd1, entpd3.
* IDP <=> ITP. ATP + IDP <=> ADP + ITP (R00722, EC 2.7.4.6). Catalysed by nucleoside-diphosphate kinase: 120788342, nme3, 120794128, nme4, nme6, nme7; adenylate/nucleoside-diphosphate kinase: ak9.
* ITP => IMP. ITP + H2O <=> IMP + Diphosphate (R00720, EC 3.6.1.66). Catalysed by XTP/dITP diphosphohydrolase: itpa.
* IDP => IMP. IDP + H2O <=> IMP + Orthophosphate (R00961, EC 3.6.1.5, 3.6.1.6, 3.6.1.64). Catalysed by apyrase: entpd1, entpd3; ectonucleoside triphosphate diphosphohydrolase 5/6: entpd6, 120789428, entpd5a; soluble calcium-activated nucleotidase 1: cant1a, cant1b; ectonucleoside triphosphate diphosphohydrolase 4: entpd4; U8 snoRNA-decapping enzyme: zgc:103759 (120804372).
* ADP-ribose => D-Ribose 5-phosphate. ADP-ribose + H2O <=> AMP + D-Ribose 5-phosphate (R01054, EC 3.6.1.13, 3.6.1.53). Catalysed by manganese-dependent ADP-ribose/CDP-alcohol diphosphatase: adprm (120793977); ADP-ribose diphosphatase / 8-oxo-dGDP phosphatase / ADP-D-ribose pyrophosphorylase: nudt5 (120799818).
* alpha-D-Ribose 1-phosphate <=> D-Ribose 5-phosphate (R01057, EC 5.4.2.2, 5.4.2.7). Catalysed by phosphoglucomutase: pgm1 (120790986), 120799143; phosphoglucomutase / phosphopentomutase: pgm2 (120800866).
* P1,P4-Bis(5'-xanthosyl) tetraphosphate => XTP. P1,P4-Bis(5'-xanthosyl) tetraphosphate + H2O <=> XTP + Xanthosine 5'-phosphate (R02805, EC 3.6.1.17). Catalysed by bis(5'-nucleosidyl)-tetraphosphatase: nudt2.
* XTP => Xanthosine 5'-phosphate. XTP + H2O <=> Xanthosine 5'-phosphate + Diphosphate (R02720, EC 3.6.1.66). Catalysed by XTP/dITP diphosphohydrolase: itpa.
* dIDP <=> dITP. ATP + dIDP <=> ADP + dITP (R03530, EC 2.7.4.6). Catalysed by nucleoside-diphosphate kinase: 120788342, nme3, 120794128, nme4, nme6, nme7; adenylate/nucleoside-diphosphate kinase: ak9.
* dITP => 2'-Deoxyinosine 5'-phosphate. dITP + H2O <=> 2'-Deoxyinosine 5'-phosphate + Diphosphate (R03531, EC 3.6.1.66). Catalysed by XTP/dITP diphosphohydrolase: itpa.
* dIDP => 2'-Deoxyinosine 5'-phosphate. dIDP + H2O <=> 2'-Deoxyinosine 5'-phosphate + Orthophosphate (R10235, EC 3.6.1.64). Catalysed by U8 snoRNA-decapping enzyme: zgc:103759.
* Sulfate => Adenylyl sulfate. ATP + Sulfate <=> Diphosphate + Adenylyl sulfate (R00529, EC 2.7.7.4). Catalysed by 3'-phosphoadenosine 5'-phosphosulfate synthase: 120796965, papss1 (120800754).
* Adenylyl sulfate => 3'-Phosphoadenylyl sulfate. ATP + Adenylyl sulfate <=> ADP + 3'-Phosphoadenylyl sulfate (R00509, EC 2.7.1.25). Catalysed by 3'-phosphoadenosine 5'-phosphosulfate synthase: 120796965, papss1.

Compounds on the reference map, across all species
ATP; ADP; CO2; Ammonia; AMP; GDP; Glycine; DNA; GTP; RNA; Glyoxylate; 3'-Phosphoadenylyl sulfate; Adenosine 3',5'-bisphosphate; Sulfate; L-Glutamine; ITP; Urea; IDP; D-Ribose 5-phosphate; 5-Phospho-alpha-D-ribose 1-diphosphate; IMP; dATP; GMP; Adenine; Carbamoyl phosphate; dADP; Oxalate; Adenosine; Adenylyl sulfate; Guanine; Hypoxanthine; dGTP; HCO3-; Inosine; ADP-ribose; Deoxyguanosine; dAMP; dGDP; dGMP; Urate; Xanthine; Guanosine; Allantoate; Deoxyadenosine; 3',5'-Cyclic AMP; (S)-Ureidoglycolate; alpha-D-Ribose 1-phosphate; Xanthosine 5'-phosphate; XTP; Oxalureate; 3',5'-Cyclic GMP; Guanosine 3',5'-bis(diphosphate); P1,P4-Bis(5'-adenosyl)tetraphosphate; P1,P4-Bis(5'-guanosyl) tetraphosphate; dIDP; dITP; 3'-AMP; Oxamate; Xanthosine; (S)-Ureidoglycine; (R)(-)-Allantoin; (S)-Allantoin; 2',3'-Cyclic AMP; N-Formiminoglycine; 5-Phosphoribosylamine; Aminoimidazole ribotide; Adenosine tetraphosphate; Inosine 5'-tetraphosphate; N6-(1,2-Dicarboxyethyl)-AMP; 5'-Phosphoribosylglycinamide; 5-Amino-4-imidazolecarboxyamide; 5'-Phosphoribosyl-N-formylglycinamide; P1,P4-Bis(5'-xanthosyl) tetraphosphate; Guanosine 3'-diphosphate 5'-triphosphate; 2-(Formamido)-N1-(5'-phosphoribosyl)acetamidine; 1-(5'-Phosphoribosyl)-5-amino-4-imidazolecarboxamide; 1-(5'-Phosphoribosyl)-5-formamido-4-imidazolecarboxamide; 1-(5-Phospho-D-ribosyl)-5-amino-4-imidazolecarboxylate; 1-(5'-Phosphoribosyl)-5-amino-4-(N-succinocarboxamide)-imidazole; 5-Aminoimidazole; Deoxyinosine; Urate-3-ribonucleoside; 5-Ureido-4-imidazole carboxylate; 5-Amino-4-imidazole carboxylate; Acetyl adenylate; Guanosine 3'-phosphate; 2',3'-Cyclic GMP; Imidazolone; 2'-Deoxyinosine 5'-phosphate; P1,P3-Bis(5'-adenosyl) triphosphate; 5'-Benzoylphosphoadenosine; 5'-Butyrylphosphoinosine; 5-Hydroxyisourate; 5-Hydroxy-2-oxo-4-ureido-2,5-dihydro-1H-imidazole-5-carboxylate; 5-Carboxyamino-1-(5-phospho-D-ribosyl)imidazole; N6-Succino-2-amino-2'-deoxyadenylate; dZMP; dZDP; dZTP; 8-Hydroxyadenine; 2,8-Dihydroxyadenine

Modules complete in this genome
* De novo purine biosynthesis, PRPP + glutamine => IMP (M00048)
* Adenine ribonucleotide biosynthesis, IMP => ADP,ATP (M00049)
* Guanine ribonucleotide biosynthesis, IMP => GDP,GTP (M00050)
* Deoxyribonucleotide biosynthesis, ADP/GDP/CDP/UDP => dATP/dGTP/dCTP/dUTP (M00053)
* PRPP biosynthesis, ribose-5P => PRPP (M00005)
* Purine degradation, xanthine => urea (M00546)
* Guanine ribonucleotide degradation, GMP => Urate (M00959)
* Adenine ribonucleotide degradation, AMP => Urate (M00958)

Related pathways
* Pentose phosphate pathway; Arginine biosynthesis; Alanine, aspartate and glutamate metabolism; Glycine, serine and threonine metabolism; Histidine metabolism; Glyoxylate and dicarboxylate metabolism; Thiamine metabolism; Riboflavin metabolism; Folate biosynthesis
